Organism: Dielma fastidiosa. Proteins placed by automatic annotation (unreviewed entries).

Member: D-alanine--D-alanine ligase (EC 6.3.2.4). Genes: ddl (DES51_11094, A0A318KHH0), ddl (DES51_103133, A0A318KUL1)
  2 D-alanine + ATP = D-alanyl-D-alanine + ADP + phosphate + H(+) [RHEA:11224]
Member: UDP-N-acetylmuramate dehydrogenase (EC 1.3.1.98). Genes: murB (DES51_106138, A0A318KMT4)
  UDP-N-acetyl-alpha-D-muramate + NADP(+) = UDP-N-acetyl-3-O-(1-carboxyvinyl)-alpha-D-glucosamine + NADPH + H(+) [RHEA:12248]
Member: glutamate racemase (EC 5.1.1.3). Genes: murI (DES51_109150, A0A318KQD0)
  L-glutamate = D-glutamate [RHEA:12813]
Member: UDP-N-acetylmuramoyl-L-alanine--D-glutamate ligase (EC 6.3.2.9). Genes: murD (DES51_11934, A0A318KSK4)
  UDP-N-acetyl-alpha-D-muramoyl-L-alanine + D-glutamate + ATP = UDP-N-acetyl-alpha-D-muramoyl-L-alanyl-D-glutamate + ADP + phosphate + H(+) [RHEA:16429]
Member: UDP-N-acetylglucosamine 1-carboxyvinyltransferase (EC 2.5.1.7). Genes: murA (DES51_102153, A0A2V2FMU4)
  phosphoenolpyruvate + UDP-N-acetyl-alpha-D-glucosamine = UDP-N-acetyl-3-O-(1-carboxyvinyl)-alpha-D-glucosamine + phosphate [RHEA:18681]
Member: UDP-N-acetylmuramate--L-alanine ligase (EC 6.3.2.8). Genes: DES51_11086 (A0A318L782)
  UDP-N-acetyl-alpha-D-muramate + L-alanine + ATP = UDP-N-acetyl-alpha-D-muramoyl-L-alanine + ADP + phosphate + H(+) [RHEA:23372]
Member: UDP-N-acetylmuramoyl-tripeptide--D-alanyl-D-alanine ligase (EC 6.3.2.10). Genes: murF (DES51_11093, A0A318KWF5)
  D-alanyl-D-alanine + UDP-N-acetyl-alpha-D-muramoyl-L-alanyl-gamma-D-glutamyl-meso-2,6-diaminopimelate + ATP = UDP-N-acetyl-alpha-D-muramoyl-L-alanyl-gamma-D-glutamyl-meso-2,6-diaminopimeloyl-D-alanyl-D-alanine + ADP + phosphate + H(+) [RHEA:28374]
Member: phospho-N-acetylmuramoyl-pentapeptide-transferase (EC 2.7.8.13). Genes: mraY (DES51_11933, A0A318KIB4)
  UDP-N-acetyl-alpha-D-muramoyl-L-alanyl-gamma-D-glutamyl-meso-2,6-diaminopimeloyl-D-alanyl-D-alanine + di-trans,octa-cis-undecaprenyl phosphate = di-trans,octa-cis-undecaprenyl diphospho-N-acetyl-alpha-D-muramoyl-L-alanyl-D-glutamyl-meso-2,6-diaminopimeloyl-D-alanyl-D-alanine + UMP [RHEA:28386]
Member: undecaprenyldiphospho-muramoylpentapeptide beta-N-acetylglucosaminyltransferase (EC 2.4.1.227). Genes: murG (DES51_106137, A0A318KQG5)
  di-trans,octa-cis-undecaprenyl diphospho-N-acetyl-alpha-D-muramoyl-L-alanyl-D-glutamyl-meso-2,6-diaminopimeloyl-D-alanyl-D-alanine + UDP-N-acetyl-alpha-D-glucosamine = di-trans,octa-cis-undecaprenyl diphospho-[N-acetyl-alpha-D-glucosaminyl-(1->4)]-N-acetyl-alpha-D-muramoyl-L-alanyl-D-glutamyl-meso-2,6-diaminopimeloyl-D-alanyl-D-alanine + UDP + H(+) [RHEA:31227]
Member: lipid II isoglutaminyl synthase (glutamine-hydrolyzing) (EC 6.3.5.13); glutaminase (EC 3.5.1.2). Genes: gatD (DES51_11926, A0A318KJS0)
  beta-D-GlcNAc-(1->4)-Mur2Ac(oyl-L-Ala-gamma-D-Glu-L-Lys-D-Ala-D-Ala)-di-trans,octa-cis-undecaprenyl diphosphate + L-glutamine + ATP + H2O = beta-D-GlcNAc-(1->4)-Mur2Ac(oyl-L-Ala-D-isoglutaminyl-L-Lys-D-Ala-D-Ala)-di-trans,octa-cis-undecaprenyl diphosphate + L-glutamate + ADP + phosphate + H(+) [RHEA:57928]
  L-glutamine + H2O = L-glutamate + NH4(+) [RHEA:15889]
Member: lipid II isoglutaminyl synthase (glutamine-hydrolyzing) (EC 6.3.5.13). Genes: murT (DES51_11925, A0A318KDA8)
  beta-D-GlcNAc-(1->4)-Mur2Ac(oyl-L-Ala-gamma-D-Glu-L-Lys-D-Ala-D-Ala)-di-trans,octa-cis-undecaprenyl diphosphate + L-glutamine + ATP + H2O = beta-D-GlcNAc-(1->4)-Mur2Ac(oyl-L-Ala-D-isoglutaminyl-L-Lys-D-Ala-D-Ala)-di-trans,octa-cis-undecaprenyl diphosphate + L-glutamate + ADP + phosphate + H(+) [RHEA:57928]
  beta-D-GlcNAc-(1->4)-Mur2Ac(oyl-L-Ala-gamma-D-Glu-L-Lys-D-Ala-D-Ala)-di-trans,octa-cis-undecaprenyl diphosphate + ATP = beta-D-GlcNAc-(1->4)-Mur2Ac(oyl-L-Ala-gamma-D-O-P-Glu-L-Lys-D-Ala-D-Ala)-di-trans,octa-cis-undecaprenyl diphosphate + ADP [RHEA:59488]
  beta-D-GlcNAc-(1->4)-Mur2Ac(oyl-L-Ala-gamma-D-O-P-Glu-L-Lys-D-Ala-D-Ala)-di-trans,octa-cis-undecaprenyl diphosphate + NH4(+) = beta-D-GlcNAc-(1->4)-Mur2Ac(oyl-L-Ala-D-isoglutaminyl-L-Lys-D-Ala-D-Ala)-di-trans,octa-cis-undecaprenyl diphosphate + phosphate + H(+) [RHEA:57932]
Other members. Genes: murE (DES51_11932, A0A318KE77), DES51_113113 (A0A318KJX8), DES51_108163 (A0A318KRC7), murE (DES51_11388, A0A318KUI2)

Pathway: peptidoglycan biosynthesis (cell wall biogenesis) in Dielma fastidiosa.
